Organism: Streptomyces violaceusniger Tu 4113. Proteins placed by automatic annotation (unreviewed entries).

Sub-pathway: chorismate from D-erythrose 4-phosphate and phosphoenolpyruvate
Step 1 of 7: 3-deoxy-7-phosphoheptulonate synthase (EC 2.5.1.54). Genes: Strvi_7200 (G2P6P6)
  D-erythrose 4-phosphate + phosphoenolpyruvate + H2O = 7-phospho-2-dehydro-3-deoxy-D-arabino-heptonate + phosphate [RHEA:14717]
Step 2 of 7: 3-dehydroquinate synthase (EC 4.2.3.4). Genes: aroB (Strvi_3056, G2P327)
  7-phospho-2-dehydro-3-deoxy-D-arabino-heptonate = 3-dehydroquinate + phosphate [RHEA:21968]
Step 3 of 7: 3-dehydroquinate dehydratase (EC 4.2.1.10). Genes: aroQ (Strvi_5367, G2NUS9), aroQ (Strvi_3859, G2PEP0)
  3-dehydroquinate = 3-dehydroshikimate + H2O [RHEA:21096]
Step 5 of 7: shikimate kinase (EC 2.7.1.71). Genes: aroK (Strvi_3055, G2P326)
  shikimate + ATP = 3-phosphoshikimate + ADP + H(+) [RHEA:13121]
Step 6 of 7: 3-phosphoshikimate 1-carboxyvinyltransferase (EC 2.5.1.19). Genes: aroA (Strvi_1532, G2NY15)
  3-phosphoshikimate + phosphoenolpyruvate = 5-O-(1-carboxyvinyl)-3-phosphoshikimate + phosphate [RHEA:21256]
Step 7 of 7: chorismate synthase (EC 4.2.3.5). Genes: aroC (Strvi_3054, G2P325)
  5-O-(1-carboxyvinyl)-3-phosphoshikimate = chorismate + phosphate [RHEA:21020]

Pathway: chorismate biosynthesis (metabolic intermediate biosynthesis) in Streptomyces violaceusniger Tu 4113.
